AGORA2 Lactobacillus delbrueckii subsp lactis DSM 20072: tRNA Charging
Organism: Lactobacillus delbrueckii subsp lactis DSM 20072
3 reactions and 2 genes.
Reactions are grouped by the subsystem they have in other AGORA2 strains.

reaction | equation | compartment | EC | gene rule | PMID
Prolyl-tRNA synthetase | ATP + L-proline + tRNA(Pro) => AMP + Diphosphate + L-Prolyl-tRNA(Pro) | cytoplasm | 6.1.1.15 | HMPREF5505_RS01505 | -
glutamyl-tRNA reductase | L-Glutamyl-tRNA(Glu) + H+ + NADPH => L-Glutamate 1-semialdehyde + NADP+ + tRNA (Glu) | cytoplasm | 1.2.1.70 | - | -
Glutamyl-tRNA synthetase | ATP + L-glutamate + tRNA (Glu) => AMP + L-Glutamyl-tRNA(Glu) + Diphosphate | cytoplasm | 6.1.1.17 | HMPREF5505_RS02860 or HMPREF5505_RS02860 | -

Genes: HMPREF5505_RS02860, HMPREF5505_RS01505